# Ribosome - Niabella insulamsoli
KEGG pathway nij03010
Organism: Niabella insulamsoli (Prokaryotes > Bacteria > Bacteroidota > Niabella)
Derived from the reference map by orthology, which does not show that the pathway is active here.
Only part of this genome's gene assignments is listed here.
Class: Genetic Information Processing > Translation

Genes
* rplJ (ABDK00_002815): large subunit ribosomal protein L10 [K02864]
* rplK (ABDK00_002825): large subunit ribosomal protein L11 [K02867]
* rplM (ABDK00_002295): 50S ribosomal protein L13 [K02871]
* rplN (ABDK00_005050): large subunit ribosomal protein L14 [K02874]
* rplO (ABDK00_005095): large subunit ribosomal protein L15 [K02876]
* rplP (ABDK00_005035): large subunit ribosomal protein L16 [K02878]
* rplR (ABDK00_005080): large subunit ribosomal protein L18 [K02881]
* rplT (ABDK00_014580): large subunit ribosomal protein L20 [K02887]
* rplU (ABDK00_007390): large subunit ribosomal protein L21 [K02888]
* rplW (ABDK00_005010): large subunit ribosomal protein L23 [K02892]
* rplX (ABDK00_005055): large subunit ribosomal protein L24 [K02895]
* rpmA (ABDK00_007385): large subunit ribosomal protein L27 [K02899]
* rpmB (ABDK00_011085): large subunit ribosomal protein L28 [K02902]
* rpmC (ABDK00_005040): large subunit ribosomal protein L29 [K02904]
* rplC (ABDK00_005000): large subunit ribosomal protein L3 [K02906]
* rpmD (ABDK00_005090): large subunit ribosomal protein L30 [K02907]
* rpmG (ABDK00_011080): large subunit ribosomal protein L33 [K02913]
* rpmH (ABDK00_016215): large subunit ribosomal protein L34 [K02914]
* ykgO (ABDK00_001890): large subunit ribosomal protein L36 [K02919]
* rplE (ABDK00_005060): large subunit ribosomal protein L5 [K02931]
* rplL (ABDK00_002810): large subunit ribosomal protein L7/L12 [K02935]
* rplI (ABDK00_002030): large subunit ribosomal protein L9 [K02939]
* rpsA (ABDK00_003755): small subunit ribosomal protein S1 [K02945]
* rpsL (ABDK00_004950): small subunit ribosomal protein S12 [K02950]
* rpsM (ABDK00_001895): small subunit ribosomal protein S13 [K02952]
* rpsN (ABDK00_005065): small subunit ribosomal protein S14 [K02954]
* rpsP (ABDK00_016155): small subunit ribosomal protein S16 [K02959]
* rpsQ (ABDK00_005045): small subunit ribosomal protein S17 [K02961]
* rpsR (ABDK00_002035): small subunit ribosomal protein S18 [K02963]
* rpsS (ABDK00_005020): small subunit ribosomal protein S19 [K02965]
* rpsB (ABDK00_002305): small subunit ribosomal protein S2 [K02967]
* rpsU (ABDK00_012335): small subunit ribosomal protein S21 [K02970]
* rpsC (ABDK00_005030): small subunit ribosomal protein S3 [K02982]
* rpsD (ABDK00_001905): small subunit ribosomal protein S4 [K02986]
* rpsE (ABDK00_005085): small subunit ribosomal protein S5 [K02988]
* rpsF (ABDK00_002040): small subunit ribosomal protein S6 [K02990]
* rpsG (ABDK00_004955): small subunit ribosomal protein S7 [K02992]
* rpsH (ABDK00_005070): small subunit ribosomal protein S8 [K02994]
* rpsI (ABDK00_002300): small subunit ribosomal protein S9 [K02996]
